Organism: Sequoiadendron giganteum
Source: MapMan bin assignment (PLAZA 5.0)

Genes assigned to this bin (2):
- SEGI_06689
- SEGI_12349

MapMan bin: Protein biosynthesis > aminoacyl-tRNA synthetase activities > alanine-tRNA ligase
Identifier: 17.2.1
Parent bin: Protein biosynthesis > aminoacyl-tRNA synthetase activities
